A KEGG organism pathway
Organism: Telopea speciosissima (New South Wales waratah) (Eukaryotes > Plants > Eudicots > Protea family)
Genes are placed on KEGG's reference pathway by orthology. The organism may not use every step.

## Reaction sequence 1
(1) L-Glutamate => gamma-L-Glutamyl-L-cysteine. ATP + L-Glutamate + L-Cysteine <=> ADP + Orthophosphate + gamma-L-Glutamyl-L-cysteine (R00894, EC 6.3.2.2). Catalysed by glutamate---cysteine ligase: 122640056.
(2) gamma-L-Glutamyl-L-cysteine => Glutathione. ATP + gamma-L-Glutamyl-L-cysteine + Glycine <=> ADP + Orthophosphate + Glutathione (R00497, EC 6.3.2.3). Catalysed by glutathione synthase: 122659480, 122667184.

## Further reactions
gamma-L-Glutamyl-L-cysteine => L-Cysteine + 5-Oxoproline. gamma-L-Glutamyl-L-cysteine <=> 5-Oxoproline + L-Cysteine (R02743, EC 4.3.2.9). Catalysed by gamma-glutamylcyclotransferase, plant: 122653581, 122661978.
5-Oxoproline => L-Glutamate. ATP + 5-Oxoproline + 2 H2O <=> ADP + Orthophosphate + L-Glutamate (R00251, EC 3.5.2.9). Catalysed by 5-oxoprolinase (ATP-hydrolysing): 122652406, 122667113.
NADPH + Glutathione disulfide => NADP+ + Glutathione. 2 Glutathione + NADP+ <=> Glutathione disulfide + NADPH + H+ (R00115, EC 1.8.1.7). Catalysed by glutathione reductase (NADPH): 122643108, 122649184, 122656060, 122669744.
Glutathione => Glutathione disulfide. Hydrogen peroxide + 2 Glutathione <=> Glutathione disulfide + 2 H2O (R00274, EC 1.11.1.9). Catalysed by glutathione peroxidase: 122638401, 122649118, 122656454, 122666220, 122666233, 122672310.
Glutathione => Cys-Gly + L-Glutamate. Glutathione + H2O <=> Cys-Gly + L-Glutamate (R00494, EC 3.4.19.13). Catalysed by gamma-glutamyltranspeptidase / glutathione hydrolase / leukotriene-C4 hydrolase: 122655011, 122658528, 122660586.
Cys-Gly => Glycine + L-Cysteine. Cys-Gly + H2O <=> L-Cysteine + Glycine (R00899, EC 3.4.11.1, 3.4.11.2). Catalysed by leucyl aminopeptidase: 122648312, 122651764; aminopeptidase N: 122641437, 122663866.
Glutathione <=> Glutathione disulfide. Dehydroascorbate + 2 Glutathione <=> Glutathione disulfide + Ascorbate (R01108, EC 1.8.5.1). Catalysed by glutathione dehydrogenase/transferase: 122650273, 122652929.
Glutathione + L-Amino acid => (5-L-Glutamyl)-L-amino acid + Cys-Gly. Glutathione + L-Amino acid <=> Cys-Gly + (5-L-Glutamyl)-L-amino acid (R01262, EC 2.3.2.2). Catalysed by gamma-glutamyltranspeptidase / glutathione hydrolase / leukotriene-C4 hydrolase: 122655011, 122658528, 122660586.
(5-L-Glutamyl)-L-amino acid <=> 5-Oxoproline + L-Amino acid (R03749, EC 4.3.2.9). Catalysed by gamma-glutamylcyclotransferase, plant: 122653581, 122661978.
RX + Glutathione => R-S-Glutathione. RX + Glutathione <=> Halide + R-S-Glutathione (R03522, EC 2.5.1.18). Catalysed by glutathione S-transferase: 122638955, 122639303, 122639587, 122639764, 122639765, 122640916, 122641092, 122641121, 122642184, 122642662, 122643253, 122643257, 122643748, 122644693, 122644694, 122645254, 122645882, 122646162, 122646163, 122646165, 122646490, 122646762, 122646764, 122646765, 122646766, 122646767, 122646768, 122646815, 122648737, 122650043, 122650044, 122651127, 122651130, 122651626, 122651627, 122651648, 122651649, 122651650, 122651651, 122651653, 122651656, 122651657, 122651658, 122652266, 122652860, 122654213, 122656668, 122657011, 122657500, 122658845, 122659804, 122660000, 122660019, 122663659, 122664126, 122664499, 122664500, 122664501, 122664502, 122664504, 122664531, 122664532, 122664533, 122664795, 122665261, 122665778, 122668359, 122668827, 122668901, 122668903, 122668905, 122671051, 122671052, 122671053, 122671054, 122671494, 122672509; glutathione dehydrogenase/transferase: 122650273, 122652929.
R-S-Glutathione => R-S-Cysteinylglycine + L-Glutamate. R-S-Glutathione + H2O <=> R-S-Cysteinylglycine + L-Glutamate (R03916, EC 2.3.2.2). Catalysed by gamma-glutamyltranspeptidase / glutathione hydrolase / leukotriene-C4 hydrolase: 122655011, 122658528, 122660586.
R-S-Cysteinylglycine => S-Substituted L-cysteine + Glycine. R-S-Cysteinylglycine + H2O <=> S-Substituted L-cysteine + Glycine (R04951, EC 3.4.11.1, 3.4.11.2). Catalysed by leucyl aminopeptidase: 122648312, 122651764; aminopeptidase N: 122641437, 122663866.
Tryparedoxin => Tryparedoxin disulfide. 2'-Deoxyribonucleoside diphosphate + Tryparedoxin disulfide + H2O <=> Ribonucleoside diphosphate + Tryparedoxin (R08363, EC 1.17.4.1). Catalysed by ribonucleoside-diphosphate reductase subunit M1: 122648812, 122669235; ribonucleoside-diphosphate reductase subunit M2: 122644659, 122645706, 122666646, 122671065.
Trypanothione => Trypanothione disulfide. 2'-Deoxyribonucleoside diphosphate + Trypanothione disulfide + H2O <=> Ribonucleoside diphosphate + Trypanothione (R08364, EC 1.17.4.1). Catalysed by ribonucleoside-diphosphate reductase subunit M1: 122648812, 122669235; ribonucleoside-diphosphate reductase subunit M2: 122644659, 122645706, 122666646, 122671065.
NADP+ => NADPH. Isocitrate + NADP+ <=> 2-Oxoglutarate + CO2 + NADPH + H+ (R00267, EC 1.1.1.42). Catalysed by isocitrate dehydrogenase: 122651747, 122670846.
NADP+ => NADPH. 6-Phospho-D-gluconate + NADP+ <=> D-Ribulose 5-phosphate + CO2 + NADPH + H+ (R01528, EC 1.1.1.44). Catalysed by 6-phosphogluconate dehydrogenase: 122651589, 122664343, 122669310.
NADP+ => NADPH. beta-D-Glucose 6-phosphate + NADP+ <=> D-Glucono-1,5-lactone 6-phosphate + NADPH + H+ (R02736, EC 1.1.1.363, 1.1.1.49). Catalysed by glucose-6-phosphate 1-dehydrogenase: 122640402, 122644132, 122654463, 122656894, 122671186, 122671197.
Ascorbate => Dehydroascorbate. Ascorbate + Hydrogen peroxide <=> Dehydroascorbate + 2 H2O (R00644, EC 1.11.1.11). Catalysed by L-ascorbate peroxidase: 122648216, 122648778, 122652897, 122653276, 122658417, 122668032, 122669521.
L-Ornithine => Putrescine. L-Ornithine <=> Putrescine + CO2 (R00670, EC 4.1.1.17). Catalysed by ornithine decarboxylase: 122662189.
Putrescine => Spermidine. S-Adenosylmethioninamine + Putrescine <=> 5'-Methylthioadenosine + Spermidine (R01920, EC 2.5.1.16). Catalysed by spermidine synthase: 122654452, 122659444, 122664908, 122672727.
Cadaverine => Aminopropylcadaverine. S-Adenosylmethioninamine + Cadaverine <=> 5'-Methylthioadenosine + Aminopropylcadaverine (R08359, EC 2.5.1.16). Catalysed by spermidine synthase: 122654452, 122659444, 122664908, 122672727.

The pathway described above: Glutathione metabolism - Telopea speciosissima (New South Wales waratah)
KEGG pathway tss00480
Class: Metabolism > Metabolism of other amino acids

## Modules complete in this genome
Glutathione biosynthesis, glutamate => glutathione (M00118)
